Organism: Marchantia polymorpha
Source: MapMan bin assignment (MapMan store resource 538)

Component eIF4E (1):
mapoly0005s0006

Component eIF4G (1):
mapoly0051s0028

MapMan bin: Protein biosynthesis > translation initiation > mRNA loading > eIF4F mRNA unwinding complex
Identifier: 17.3.2.3
Parent bin: Protein biosynthesis > translation initiation > mRNA loading
Child terms with annotated genes: Protein biosynthesis > translation initiation > mRNA loading > eIF4F mRNA unwinding complex > component eIF4E (1); Protein biosynthesis > translation initiation > mRNA loading > eIF4F mRNA unwinding complex > component eIF4G (1)
